A KEGG organism pathway
Organism: Sporomusa acidovorans (Prokaryotes > Bacteria > other Bacillota > Sporomusa)
Projected from a reference pathway through KEGG orthologs, so not all of it need apply to this organism.
Only part of this genome's gene assignments is listed here.

Reaction sequence 1 (genes listed for only part of it):
(1) L-Aspartate => Iminoaspartate. Reaction R00481 or R07410 or R07407.
(2) Iminoaspartate => Quinolinate. Reaction R04292.
(3) Quinolinate => Nicotinate D-ribonucleotide. Nicotinate D-ribonucleotide + Diphosphate + CO2 <=> Quinolinate + 5-Phospho-alpha-D-ribose 1-diphosphate (R03348, EC 2.4.2.19). Catalysed by nicotinate-nucleotide pyrophosphorylase (carboxylating): nadC_1 (SPACI_032790).
(4) Nicotinate D-ribonucleotide <=> Deamino-NAD+. ATP + Nicotinate D-ribonucleotide <=> Diphosphate + Deamino-NAD+ (R03005, EC 2.7.7.18). Catalysed by nicotinate-nucleotide adenylyltransferase: nadD_1 (SPACI_019940), nadD_2 (SPACI_034790).
(5) Deamino-NAD+ => NAD+. ATP + Deamino-NAD+ + Ammonia <=> AMP + Diphosphate + NAD+ (R00189, EC 6.3.1.5). Catalysed by NAD+ synthase: nadE_2 (SPACI_034780). Alternatively: ATP + Deamino-NAD+ + L-Glutamine + H2O <=> AMP + Diphosphate + NAD+ + L-Glutamate (R00257, EC 6.3.5.1). Catalysed by NAD+ synthase (glutamine-hydrolysing): nadE_1 (SPACI_033190).

Further reactions:
- Nicotinate => 6-Hydroxynicotinate. Nicotinate + NADP+ + H2O <=> 6-Hydroxynicotinate + NADPH + H+ (R01720, EC 1.17.1.5). Catalysed by nicotinate dehydrogenase large molybdopterin subunit: ndhL (SPACI_025230); nicotinate dehydrogenase medium molybdopterin subunit: ndhM (SPACI_025240).
- 6-Oxo-1,4,5,6-tetrahydronicotinate => 2-Formylglutarate. 6-Oxo-1,4,5,6-tetrahydronicotinate + 2 H2O <=> 2-Formylglutarate + Ammonia (R07984, EC 3.5.2.18). Catalysed by enamidase: ena (SPACI_025120).
- 2-Formylglutarate => (S)-2-(Hydroxymethyl)glutarate. 2-Formylglutarate + NADH + H+ <=> (S)-2-(Hydroxymethyl)glutarate + NAD+ (R07985, EC 1.1.1.291). Catalysed by 2-hydroxymethylglutarate dehydrogenase: hgd (SPACI_025140).
- 2-Methyleneglutarate <=> Methylitaconate (R03908, EC 5.4.99.4). Catalysed by 2-methyleneglutarate mutase: mgm (SPACI_025180).
- (2R,3S)-2,3-Dimethylmalate <=> Propanoate + Pyruvate (R01355, EC 4.1.3.32). Catalysed by 2,3-dimethylmalate lyase: dml (SPACI_025210).
- Nicotinate D-ribonucleotide <=> Nicotinate. Nicotinate D-ribonucleotide + Diphosphate + ADP + Orthophosphate <=> Nicotinate + 5-Phospho-alpha-D-ribose 1-diphosphate + ATP + H2O + H+ (R01724, EC 6.3.4.21). Catalysed by nicotinate phosphoribosyltransferase: pncB (SPACI_034720).
- Nicotinate D-ribonucleotide => Nicotinate D-ribonucleoside. Nicotinate D-ribonucleotide + H2O <=> Nicotinate D-ribonucleoside + Orthophosphate (R03346, EC 3.1.3.5). Catalysed by 5'-nucleotidase: mggB (SPACI_020340); 5'/3'-nucleotidase: surE (SPACI_027450).
- Nicotinamide D-ribonucleotide <=> NAD+. ATP + Nicotinamide D-ribonucleotide <=> Diphosphate + NAD+ (R00137, EC 2.7.7.18). Catalysed by nicotinate-nucleotide adenylyltransferase: nadD_1, nadD_2.
- NAD+ => NADP+. ATP + NAD+ <=> ADP + NADP+ (R00104, EC 2.7.1.23). Catalysed by NAD+ kinase: nadK (SPACI_029170).
- NAD+ => Nicotinamide. NAD+ + Histone N6-acetyl-L-lysine + H2O <=> Nicotinamide + Histone-L-lysine + O-Acetyl-ADP-ribose + H+ (R10633, EC 2.3.1.286). Catalysed by NAD-dependent protein deacetylase/lipoamidase: cobB (SPACI_055790).
- NAD+ => Nicotinamide. NAD+ + Protein N6-acetyl-L-lysine + H2O <=> Nicotinamide + Protein lysine + O-Acetyl-ADP-ribose + H+ (R10634, EC 2.3.1.286). Catalysed by NAD-dependent protein deacetylase/lipoamidase: cobB.
- Nicotinamide D-ribonucleotide => Nicotinamide-beta-riboside. Nicotinamide D-ribonucleotide + H2O <=> Nicotinamide-beta-riboside + Orthophosphate (R02323, EC 3.1.3.5). Catalysed by 5'-nucleotidase: mggB; 5'/3'-nucleotidase: surE.

Name of this pathway: Nicotinate and nicotinamide metabolism - Sporomusa acidovorans
KEGG pathway sacv00760
Class: Metabolism > Metabolism of cofactors and vitamins
